Organism: Ruminiclostridium papyrosolvens DSM 2782. Proteins placed by automatic annotation (unreviewed entries).

Member: ribonucleoside-diphosphate reductase (EC 1.17.4.1). Genes: Cpap_0058 (F1TIN2)
  a 2'-deoxyribonucleoside 5'-diphosphate + [thioredoxin]-disulfide + H2O = a ribonucleoside 5'-diphosphate + [thioredoxin]-dithiol [RHEA:23252]

Pathway: DNA replication (genetic information processing) in Ruminiclostridium papyrosolvens DSM 2782.
